One subsystem of EMBL GEMs Lactobacillus amylophilus DSM 20533 JCM 1125, a genome-scale metabolic model of Lactobacillus amylophilus DSM 20533 JCM 1125: 20 reactions and 1 gene.
The model file names no subsystems; reactions are grouped by the subsystem or pathway that their identifiers have in BiGG, VMH, KEGG or MetaCyc, so a group may be only a fragment of its pathway.

reaction | equation | compartment | EC | gene rule | PMID
Acetyl-CoA C-acyltransferase (decanoyl-CoA) (r) | 3-Oxododecanoyl-CoA + CoA → Acetyl-CoA + Decanoyl-CoA (n-C10:0CoA) | cytosol | 2.3.1.9 | WP_056945937.1 | -
Acetyl-CoA C-acetyltransferase | 2 Acetyl-CoA ⇌ Acetoacetyl-CoA + CoA | cytosol | 2.3.1.9 | WP_056945937.1 | -
Acetyl-CoA C-acyltransferase (butanoyl-CoA) (r) | Acetyl-CoA + Butanoyl-CoA ⇌ 3-Oxohexanoyl-CoA + CoA | cytosol | 2.3.1.9 | WP_056945937.1 | -
3-hydroxyacyl-CoA dehydrogenase (3-oxohexanoyl-CoA) | 3-Oxohexanoyl-CoA + H+ + NADH ⇌ (S)-3-Hydroxyhexanoyl-CoA + NAD+ | cytosol | 1.1.1.35 | - | -
3-hydroxyacyl-CoA dehydratase (3-hydroxyhexanoyl-CoA) | (S)-3-Hydroxyhexanoyl-CoA ⇌ H2O + Trans-Hex-2-enoyl-CoA | cytosol | 4.2.1.74 | - | -
Acyl-CoA dehydrogenase (hexanoyl-CoA) | FAD + Hexanoyl-CoA (n-C6:0CoA) ⇌ FADH2 + Trans-Hex-2-enoyl-CoA | cytosol | 1.3.99.3 | - | -
Acetyl-CoA C-acyltransferase (hexanoyl-CoA) (r) | Acetyl-CoA + Hexanoyl-CoA (n-C6:0CoA) ⇌ 3-Oxooctanoyl-CoA + CoA | cytosol | 2.3.1.9 | WP_056945937.1 | -
Acetyl-CoA C-acyltransferase (octanoyl-CoA) (r) | Acetyl-CoA + Octanoyl-CoA (n-C8:0CoA) ⇌ 3-Oxodecanoyl-CoA + CoA | cytosol | 2.3.1.9 | WP_056945937.1 | -
Acetyl-CoA C-acyltransferase (dodecanoyl-CoA) (r) | Acetyl-CoA + Dodecanoyl-CoA (n-C12:0CoA) ⇌ 3-Oxotetradecanoyl-CoA + CoA | cytosol | 2.3.1.9 | WP_056945937.1 | -
Acetyl-CoA C-acyltransferase (tetradecanoyl-CoA) (r) | Acetyl-CoA + Tetradecanoyl-CoA (n-C14:0CoA) ⇌ 3-Oxohexadecanoyl-CoA + CoA | cytosol | 2.3.1.9 | WP_056945937.1 | -
3-hydroxyacyl-CoA dehydrogenase (3-oxohexadecanoyl-CoA) | 3-Oxohexadecanoyl-CoA + H+ + NADH ⇌ (S)-3-Hydroxyhexadecanoyl-CoA + NAD+ | cytosol | 1.1.1.35 | - | -
3-hydroxyacyl-CoA dehydratase (3-hydroxyhexadecanoyl-CoA) | (S)-3-Hydroxyhexadecanoyl-CoA ⇌ H2O + Trans-Hexadec-2-enoyl-CoA | cytosol | 4.2.1.74 | - | -
3-cis-2-trans-enoyl-CoA isomerase | Hexadecenoyl-CoA (n-C16:1CoA) ⇌ Trans-Hexadec-2-enoyl-CoA | cytosol | 5.3.3.8 | - | -
Acetyl-CoA acyltransferase (hexadecanoyl-CoA), (r) | 3-Oxooctadecanoyl-CoA + CoA ⇌ Acetyl-CoA + Palmitoyl-CoA (n-C16:0CoA) | cytosol | - | WP_056945937.1 | -
Acetyl-CoA carboxylase | Acetyl-CoA + ATP + Bicarbonate → ADP + H+ + Malonyl-CoA + Phosphate | cytosol | 6.4.1.2 | - | -
Malonyl-CoA-ACP transacylase | Acyl carrier protein + Malonyl-CoA ⇌ CoA + Malonyl-[acyl-carrier protein] | cytosol | 2.3.1.86 | - | -
Acyl-CoA dehydrogenase (decanoyl-CoA) | Decanoyl-CoA (n-C10:0CoA) + FAD ⇌ Trans-Dec-2-enoyl-CoA + FADH2 | cytosol | 1.3.99.3 | - | -
3-cis-2-trans-enoyl-CoA isomerase | Octadecenoyl-CoA (n-C18:1CoA) ⇌ Trans-Octadec-2-enoyl-CoA | cytosol | 5.3.3.8 | - | -
3-hydroxyacyl-CoA dehydratase (3-hydroxyoctadecanoyl-CoA) | (S)-3-Hydroxyoctadecanoyl-CoA ⇌ H2O + Trans-Octadec-2-enoyl-CoA | cytosol | 4.2.1.134 | - | -
3-hydroxyacyl-CoA dehydrogenase (3-oxooctadecanoyl-CoA), peroxisomal | 3-Oxooctadecanoyl-CoA + H+ + NADH ⇌ (S)-3-Hydroxyoctadecanoyl-CoA + NAD+ | cytosol | 1.1.1.35 | - | -

Subsystem: Membrane Lipid Metabolism